Organism: Brassica napus
Source: MapMan bin assignment (PLAZA 5.0)

Genes assigned to this bin (2):
- C08p05140
- A08p04770

MapMan bin: Cell cycle organisation > mitosis and meiosis > meiotic recombination > meiotic crossover > class II interference-insensitive crossover pathway > MUS81-independent pathway > endonuclease (FAN1)
Identifier: 13.3.5.5.2.2.1
Parent bin: Cell cycle organisation > mitosis and meiosis > meiotic recombination > meiotic crossover > class II interference-insensitive crossover pathway > MUS81-independent pathway
